One subsystem of AGORA2 Dorea formicigenerans ERR2221257, a genome-scale metabolic model of Dorea formicigenerans ERR2221257, version 2.01: 11 reactions and 10 genes.

1. adenylsuccinate lyase, EC 4.3.2.2
   N6-(1,2-Dicarboxyethyl)-AMP <=> AMP + Fumarate  (cytosol)
   Genes: ERR2221257.contigs.RAST.CDS.1119

2. adenylosuccinate lyase, EC 4.3.2.2
   (S)-2-[5-Amino-1-(5-phospho-D-ribosyl)imidazole-4-carboxamido]succinate <=> 5-Amino-1-(5-Phospho-D-ribosyl)imidazole-4-carboxamide + Fumarate  (cytosol)
   Genes: ERR2221257.contigs.RAST.CDS.1119

3. Phosphoribosylaminoimidazolecarboxamide Formyltransferase, EC 2.1.2.3
   10-Formyltetrahydrofolate + 5-Amino-1-(5-Phospho-D-ribosyl)imidazole-4-carboxamide <=> 5-Formamido-1-(5-phospho-D-ribosyl)imidazole-4-carboxamide + 5,6,7,8-Tetrahydrofolate  (cytosol)
   Genes: ERR2221257.contigs.RAST.CDS.2315 and ERR2221257.contigs.RAST.CDS.2315

4. IMP Cyclohydrolase, EC 2.1.2.3, 3.5.4.10
   Water + IMP <=> 5-Formamido-1-(5-phospho-D-ribosyl)imidazole-4-carboxamide  (cytosol)
   Genes: ERR2221257.contigs.RAST.CDS.2315 and ERR2221257.contigs.RAST.CDS.2315

5. Glutamine Phosphoribosyldiphosphate Amidotransferase, EC 2.4.2.14
   L-glutamine + Water + 5-Phospho-alpha-D-ribose 1-diphosphate => L-glutamate + Diphosphate + 5-Phospho-beta-D-ribosylamine  (cytosol)
   Genes: ERR2221257.contigs.RAST.CDS.653 or ERR2221257.contigs.RAST.CDS.1118

6. phosphoribosylglycinamide synthetase, EC 6.3.4.13
   ATP + Glycine + 5-Phospho-beta-D-ribosylamine => ADP + N1-(5-Phospho-D-ribosyl)glycinamide + proton + hydrogenphosphate  (cytosol)
   Genes: ERR2221257.contigs.RAST.CDS.2246

7. phosphoribosylglycinamide formyltransferase, irreversible, EC 2.1.2.2
   10-Formyltetrahydrofolate + N1-(5-Phospho-D-ribosyl)glycinamide => N2-Formyl-N1-(5-phospho-D-ribosyl)glycinamide + proton + 5,6,7,8-Tetrahydrofolate  (cytosol)
   Genes: ERR2221257.contigs.RAST.CDS.2247

8. Phosphoribosylformylglycinamidine Synthase, EC 6.3.5.3
   ATP + N2-Formyl-N1-(5-phospho-D-ribosyl)glycinamide + L-glutamine + Water => ADP + 2-(Formamido)-N1-(5-phospho-D-ribosyl)acetamidine + L-glutamate + proton + hydrogenphosphate  (cytosol)
   Genes: ERR2221257.contigs.RAST.CDS.3119 and ERR2221257.contigs.RAST.CDS.3119 and unknown gene

9. phosphoribosylaminoimidazole synthase, EC 6.3.3.1
   ATP + 2-(Formamido)-N1-(5-phospho-D-ribosyl)acetamidine => ADP + 5-amino-1-(5-phospho-D-ribosyl)imidazole + 2 proton + hydrogenphosphate  (cytosol)
   Genes: ERR2221257.contigs.RAST.CDS.2248

10. Phosphoribosylaminoimidazole carboxylase, EC 4.1.1.21
   5-amino-1-(5-phospho-D-ribosyl)imidazole + ATP + Bicarbonate => 5-amino-1-(5-phospho-D-ribosyl)imidazole-4-carboxylate + ADP + proton + hydrogenphosphate  (cytosol)
   Genes: ERR2221257.contigs.RAST.CDS.2249 and unknown gene

11. phosphoribosylaminoimidazolesuccinocarboxamide synthase, EC 6.3.2.6
   5-amino-1-(5-phospho-D-ribosyl)imidazole-4-carboxylate + L-aspartate + ATP => (S)-2-[5-Amino-1-(5-phospho-D-ribosyl)imidazole-4-carboxamido]succinate + ADP + proton + hydrogenphosphate  (cytosol)
   Genes: ERR2221257.contigs.RAST.CDS.313

Subsystem: Purine synthesis